N(7)-methylguanine-tRNA biosynthesis in Flammeovirga agarivorans

Class: tRNA modification. Proteins placed by automatic annotation (unreviewed entries).

Member: tRNA (guanine(46)-N(7))-methyltransferase (EC 2.1.1.33). Genes: trmB (HGP29_26380, A0A7X8XZ86)
  guanosine(46) in tRNA + S-adenosyl-L-methionine = N(7)-methylguanosine(46) in tRNA + S-adenosyl-L-homocysteine [RHEA:42708]
